L-lysine biosynthesis via DAP pathway in Geobacter sulfurreducens PCA

Class: Amino-acid biosynthesis. Proteins placed by automatic annotation (unreviewed entries).

Sub-pathway: (S)-tetrahydrodipicolinate from L-aspartate
Step 1 of 4: aspartate kinase (EC 2.7.2.4). Genes: GSU1799 (Q74C75)
  L-aspartate + ATP = 4-phospho-L-aspartate + ADP [RHEA:23776]
Step 2 of 4: aspartate-semialdehyde dehydrogenase (EC 1.2.1.11). Genes: asd (GSU2878, Q748X3)
  L-aspartate 4-semialdehyde + phosphate + NADP(+) = 4-phospho-L-aspartate + NADPH + H(+) [RHEA:24284]

Sub-pathway: DL-2,6-diaminopimelate from LL-2,6-diaminopimelate
Step 1 of 1: diaminopimelate epimerase (EC 5.1.1.7). Genes: dapF (GSU0531, Q74FS5)
  (2S,6S)-2,6-diaminopimelate = meso-2,6-diaminopimelate [RHEA:15393]

Sub-pathway: L-lysine from DL-2,6-diaminopimelate
Step 1 of 1: diaminopimelate decarboxylase (EC 4.1.1.20). Genes: lysA (GSU0158, Q74GT7)
  meso-2,6-diaminopimelate + H(+) = L-lysine + CO2 [RHEA:15101]
